Solute transport > carrier-mediated transport > MPC pyruvate carrier complex
Oryza sativa ssp. japonica, MapMan bin assignment (PLAZA 5.0)

Identifier: 24.2.22
Parent bin: Solute transport > carrier-mediated transport
Child terms with annotated genes: Solute transport > carrier-mediated transport > MPC pyruvate carrier complex > component MPC1 (2); Solute transport > carrier-mediated transport > MPC pyruvate carrier complex > component MPC2 (3)

Solute transport > carrier-mediated transport > MPC pyruvate carrier complex > component MPC1 (2):
LOC4345559, LOC4346901

Solute transport > carrier-mediated transport > MPC pyruvate carrier complex > component MPC2 (3):
LOC4345333, LOC4343123, LOC4343558
